A KEGG organism pathway
Organism: Slackia heliotrinireducens (Prokaryotes > Bacteria > Actinomycetota > Slackia)
Projected from a reference pathway through KEGG orthologs, so not all of it need apply to this organism.

## Genes
Shel_23800: AMP-forming long-chain acyl-CoA synthetase [K01897; EC 6.2.1.3]
Shel_19860: Zn-finger containing NTP pyrophosphohydrolase [K03426; EC 3.6.1.22]
Shel_06080: isocitrate dehydrogenase, NADP-dependent [K00031; EC 1.1.1.42]

Name of this pathway: Peroxisome - Slackia heliotrinireducens
KEGG pathway shi04146
Class: Cellular Processes > Transport and catabolism

Peroxisomes are essential organelles that play a key role in redox signalling and lipid homeostasis. They contribute to many crucial metabolic processes such as fatty acid oxidation, biosynthesis of ether lipids and free radical detoxification. The biogenesis of peroxisomes starts with the early peroxins PEX3, PEX16 and PEX19 and proceeds via several steps. The import of membrane proteins into peroxisomes needs PEX19 for recognition, targeting and insertion via docking at PEX3. Matrix proteins in the cytosol are recognized by peroxisomal targeting signals (PTS) and transported to the docking complex at the peroxisomal membrane. Peroxisomes' deficiencies lead to severe and often fatal inherited peroxisomal disorders (PD). PDs are usually classified in two groups. The first group is disorders of peroxisome biogenesis which include Zellweger syndrome, and the second group is single peroxisomal enzyme deficiencies.
